N-glycan degradation in Rhizopogon vinicolor AM-OR11-026

Class: Glycan metabolism. Proteins placed by automatic annotation (unreviewed entries).

Other members. Genes: K503DRAFT_696567 (A0A1B7MSU7)
